# Cationic antimicrobial peptide (CAMP) resistance - Tsukamurella paurometabola
KEGG pathway tpr01503
Organism: Tsukamurella paurometabola (Prokaryotes > Bacteria > Actinomycetota > Tsukamurella)
Genes are placed on KEGG's reference pathway by orthology. The organism may not use every step.
Class: Human Diseases > Drug resistance: antimicrobial

Genes
* Tpau_2975: cell wall hydrolase/autolysin [K01448; EC 3.5.1.28]
* Tpau_4010: cell wall hydrolase/autolysin [K01448; EC 3.5.1.28]
* Tpau_4234: cell wall hydrolase/autolysin [K01448; EC 3.5.1.28]
* Tpau_0022: Peptidylprolyl isomerase [K03767; EC 5.2.1.8]
* Tpau_1069: PDZ/DHR/GLGF domain protein [K04771; EC 3.4.21.107]
